Phosphatidylethanolamine biosynthesis in Pelagimonas phthalicica

Class: Phospholipid metabolism. Proteins placed by automatic annotation (unreviewed entries).

Sub-pathway: phosphatidylethanolamine from CDP-diacylglycerol
Step 2 of 2: phosphatidylserine decarboxylase (EC 4.1.1.65). Genes: psd (TRP8649_04098, A0A238JH07)
  a 1,2-diacyl-sn-glycero-3-phospho-L-serine + H(+) = a 1,2-diacyl-sn-glycero-3-phosphoethanolamine + CO2 [RHEA:20828]
